L-tryptophan biosynthesis in Aliiroseovarius halocynthiae

Class: Amino-acid biosynthesis. Proteins placed by automatic annotation (unreviewed entries).

Sub-pathway: L-tryptophan from chorismate
Step 1 of 5: anthranilate synthase (EC 4.1.3.27). Genes: trpE (FIL88_07710, A0A545SWS3)
  chorismate + L-glutamine = anthranilate + pyruvate + L-glutamate + H(+) [RHEA:21732]
Step 2 of 5: anthranilate phosphoribosyltransferase (EC 2.4.2.18). Genes: trpD (FIL88_08545, A0A545SSC6)
  N-(5-phospho-beta-D-ribosyl)anthranilate + diphosphate = 5-phospho-alpha-D-ribose 1-diphosphate + anthranilate [RHEA:11768]
Step 3 of 5: phosphoribosylanthranilate isomerase (EC 5.3.1.24). Genes: trpF (FIL88_01145, A0A545SYG6)
  N-(5-phospho-beta-D-ribosyl)anthranilate = 1-(2-carboxyphenylamino)-1-deoxy-D-ribulose 5-phosphate [RHEA:21540]
Step 4 of 5: indole-3-glycerol-phosphate synthase (EC 4.1.1.48). Genes: trpC (FIL88_08550, A0A545SSG9)
  1-(2-carboxyphenylamino)-1-deoxy-D-ribulose 5-phosphate + H(+) = (1S,2R)-1-C-(indol-3-yl)glycerol 3-phosphate + CO2 + H2O [RHEA:23476]
Step 5 of 5: tryptophan synthase (EC 4.2.1.20). Genes: trpA (FIL88_14370, A0A545SMP9), trpB (FIL88_12535, A0A545SNI0), trpB (FIL88_01150, A0A545SYG8)
  (1S,2R)-1-C-(indol-3-yl)glycerol 3-phosphate + L-serine = D-glyceraldehyde 3-phosphate + L-tryptophan + H2O [RHEA:10532]
